Pyridoxine 5'-phosphate biosynthesis in Saccharomonospora xinjiangensis XJ-54

Class: Cofactor biosynthesis. Proteins placed by automatic annotation (unreviewed entries).

Sub-pathway: pyridoxine 5'-phosphate from D-erythrose 4-phosphate
Step 3 of 5: phosphoserine transaminase (EC 2.6.1.52). Genes: serC (SacxiDRAFT_2728, I0V494)
  4-(phosphooxy)-L-threonine + 2-oxoglutarate = (R)-3-hydroxy-2-oxo-4-phosphooxybutanoate + L-glutamate [RHEA:16573]
  O-phospho-L-serine + 2-oxoglutarate = 3-phosphooxypyruvate + L-glutamate [RHEA:14329]
